Regulon: LPERR03G13840 targets
Species: Leersia perrieri
Database: PlantRegMap
Method: promoter motif matches that lie in conserved elements or pass the FunTFBS conservation filter

Targets with a functional binding site (FunTFBS) (18):
LPERR09G04470, LPERR11G18290, LPERR02G00910, LPERR05G07570, LPERR06G10680, LPERR03G05140, PFK, EPlLPEG00000001469, LPERR04G25800, LPERR02G27910, LPERR07G22830, EPlLPEG00000001095, LPERR01G24320, LPERR02G14600, LPERR03G05150, LPERR12G06440, LPERR12G14070, LPERR10G15460

Targets with a motif in a conserved element (47):
EPlLPEG00000000046, EPlLPEG00000000141, EPlLPEG00000000155, EPlLPEG00000001403, LPERR01G20100, LPERR01G21490, LPERR01G34210, LPERR01G37220, LPERR01G38330, LPERR02G01110, LPERR02G18910, LPERR03G07320, LPERR03G18460, LPERR03G27910, LPERR03G28970, LPERR03G31170, LPERR03G31260, LPERR04G02560, LPERR04G18470, LPERR04G20770, LPERR04G21730, LPERR04G22900, LPERR05G04040, LPERR05G05640, LPERR05G08580,
LPERR05G08770, LPERR06G05770, LPERR06G19500, LPERR06G22580, LPERR06G22640, LPERR07G14420, LPERR07G14900, LPERR07G21930, LPERR08G03100, LPERR08G05010, LPERR08G06920, LPERR08G10100, LPERR09G05100, LPERR09G08660, LPERR09G14000, LPERR10G02400, LPERR10G03740, LPERR11G13390, LPERR12G02820, LPERR12G05220, LPERR12G16860, PFK
